A KEGG organism pathway
Organism: Pseudomonas wayambapalatensis (Prokaryotes > Bacteria > other Gammaproteobacteria > Pseudomonas)
Derived from the reference map by orthology, which does not show that the pathway is active here.

[Interactions and regulation (reference wiring, genes placed by orthology)]
  C18G peptide activates HU734_019275 [phoQ].
  HU734_019275 [phoQ] activates HU734_019280 [phoP].
  HU734_008040 [prtC] inhibits LL-37.
  HU734_008125 [cpxR] induces expression of HU734_003500 [amiABC]/HU734_006945 [amiABC], HU734_020010 [degP], dsbA and HU734_018665 [PPIA].
  HU734_005890 [acrA]/HU734_006170 [acrA]/HU734_013265 [acrA] binds ttgB/HU734_013260 [acrB].
  The complex of HU734_005890 [acrA]/HU734_006170 [acrA]/HU734_013265 [acrA] + ttgB/HU734_013260 [acrB] binds HU734_003375 [tolC].
  lpxA activates KDO2-lipid A.

[Genes]
  HU734_019275: histidine kinase [K07637; EC 2.7.13.3]
  HU734_019280: response regulator [K07660]
  HU734_018950: phosphoethanolamine--lipid A transferase [K03760; EC 2.7.8.43]
  HU734_008040: serralysin family metalloprotease [K01406; EC 3.4.24.40]
  HU734_008125: response regulator transcription factor [K07662]
  HU734_003500: N-acetylmuramoyl-L-alanine amidase [K01448; EC 3.5.1.28]
  HU734_006945: N-acetylmuramoyl-L-alanine amidase [K01448; EC 3.5.1.28]
  HU734_020010: DegQ family serine endoprotease [K04771; EC 3.4.21.107]
  dsbA (HU734_000460): thiol:disulfide interchange protein DsbA [K03673; EC 1.8.4.15]
  HU734_018665: peptidylprolyl isomerase [K03767; EC 5.2.1.8]
  HU734_005890: efflux RND transporter periplasmic adaptor subunit [K03585]
  HU734_006170: efflux RND transporter periplasmic adaptor subunit [K03585]
  HU734_013265: efflux RND transporter periplasmic adaptor subunit [K03585]
  ttgB (HU734_006165): multidrug efflux RND transporter permease subunit TtgB [K18138]
  HU734_013260: multidrug efflux RND transporter permease subunit [K18138]
  HU734_003375: TolC family outer membrane protein [K12340]
  lpxA (HU734_006470): acyl-ACP--UDP-N-acetylglucosamine O-acyltransferase [K00677; EC 2.3.1.129]
  mprF (HU734_006775): bifunctional lysylphosphatidylglycerol flippase/synthetase MprF [K14205; EC 2.3.2.3]

This pathway is Cationic antimicrobial peptide (CAMP) resistance - Pseudomonas wayambapalatensis.
KEGG pathway pwy01503
Class: Human Diseases > Drug resistance: antimicrobial
